# Carubv10009432m.g targets

Organism: Capsella rubella
Source: PlantRegMap
Method: promoter scan with the factor's binding motif, no further support

Genes with the motif in their promoter (301):
Carubv10005175m.g, Carubv10008315m.g, Carubv10016885m.g, Carubv10005277m.g, Carubv10002713m.g, Carubv10002656m.g, Carubv10001511m.g, Carubv10013986m.g, Carubv10018611m.g, Carubv10000034m.g, Carubv10028354m.g, Carubv10011231m.g, Carubv10017775m.g, Carubv10026648m.g, Carubv10018264m.g, Carubv10008758m.g, Carubv10027911m.g, Carubv10027978m.g, Carubv10023647m.g, Carubv10003864m.g, Carubv10018145m.g, Carubv10024635m.g, Carubv10009455m.g, Carubv10009364m.g, Carubv10003654m.g,
Carubv10012665m.g, Carubv10010294m.g, Carubv10018723m.g, Carubv10003944m.g, Carubv10015814m.g, Carubv10026211m.g, Carubv10014115m.g, Carubv10012846m.g, Carubv10004653m.g, Carubv10014938m.g, Carubv10019360m.g, Carubv10027139m.g, Carubv10024671m.g, Carubv10014281m.g, Carubv10012063m.g, Carubv10018424m.g, Carubv10017784m.g, Carubv10012308m.g, Carubv10000273m.g, Carubv10009512m.g, Carubv10006361m.g, Carubv10006057m.g, Carubv10024995m.g, Carubv10025230m.g, Carubv10000968m.g,
Carubv10002158m.g, Carubv10028571m.g, Carubv10012066m.g, Carubv10001004m.g, Carubv10028580m.g, Carubv10026905m.g, Carubv10013584m.g, Carubv10016125m.g, Carubv10006285m.g, Carubv10024916m.g, Carubv10022432m.g, Carubv10023041m.g, Carubv10007022m.g, Carubv10012709m.g, Carubv10026158m.g, Carubv10015173m.g, Carubv10007457m.g, Carubv10010023m.g, Carubv10023905m.g, Carubv10015725m.g, Carubv10015069m.g, Carubv10018853m.g, Carubv10028669m.g, Carubv10016266m.g, Carubv10002621m.g,
Carubv10003270m.g, Carubv10009015m.g, Carubv10015392m.g, Carubv10021049m.g, Carubv10007584m.g, Carubv10023790m.g, Carubv10022184m.g, Carubv10003696m.g, Carubv10020771m.g, Carubv10019450m.g, Carubv10001590m.g, Carubv10004361m.g, Carubv10004135m.g, Carubv10001484m.g, Carubv10005847m.g, Carubv10020906m.g, Carubv10015967m.g, Carubv10006470m.g, Carubv10007597m.g, Carubv10008825m.g, Carubv10003989m.g, Carubv10015197m.g, Carubv10004830m.g, Carubv10020206m.g, Carubv10014626m.g,
Carubv10019218m.g, Carubv10020733m.g, Carubv10002397m.g, Carubv10008813m.g, Carubv10002013m.g, Carubv10007603m.g, Carubv10016249m.g, Carubv10022864m.g, Carubv10005327m.g, Carubv10020144m.g, Carubv10002010m.g, Carubv10028100m.g, Carubv10008837m.g, Carubv10026626m.g, Carubv10018283m.g, Carubv10009296m.g, Carubv10004017m.g, Carubv10028318m.g, Carubv10002165m.g, Carubv10018520m.g, Carubv10017452m.g, Carubv10008357m.g, Carubv10010832m.g, Carubv10001621m.g, Carubv10001853m.g,
Carubv10026398m.g, Carubv10019623m.g, Carubv10006716m.g, Carubv10008882m.g, Carubv10005596m.g, Carubv10018498m.g, Carubv10003942m.g, Carubv10000385m.g, Carubv10013742m.g, Carubv10014962m.g, Carubv10022794m.g, Carubv10014629m.g, Carubv10021106m.g, Carubv10021085m.g, Carubv10015092m.g, Carubv10027627m.g, Carubv10026559m.g, Carubv10016970m.g, Carubv10028594m.g, Carubv10018079m.g, Carubv10008133m.g, Carubv10028627m.g, Carubv10005071m.g, Carubv10028114m.g, Carubv10015815m.g,
Carubv10027436m.g, Carubv10011284m.g, Carubv10020723m.g, Carubv10001054m.g, Carubv10010649m.g, Carubv10012227m.g, Carubv10014536m.g, Carubv10024420m.g, Carubv10016048m.g, Carubv10016756m.g, Carubv10013539m.g, Carubv10003671m.g, Carubv10009134m.g, Carubv10020269m.g, Carubv10003559m.g, Carubv10007233m.g, Carubv10021099m.g, Carubv10016389m.g, Carubv10022813m.g, Carubv10011139m.g, Carubv10001909m.g, Carubv10015029m.g, Carubv10027303m.g, Carubv10013318m.g, Carubv10001888m.g,
Carubv10005345m.g, Carubv10025964m.g, Carubv10012646m.g, Carubv10021750m.g, Carubv10001910m.g, Carubv10018627m.g, Carubv10023471m.g, Carubv10002139m.g, Carubv10016466m.g, Carubv10015278m.g, Carubv10002122m.g, Carubv10009521m.g, Carubv10013282m.g, Carubv10019114m.g, Carubv10022559m.g, Carubv10011670m.g, Carubv10025370m.g, Carubv10022427m.g, Carubv10021389m.g, Carubv10015232m.g, Carubv10021044m.g, Carubv10028084m.g, Carubv10012636m.g, Carubv10012173m.g, Carubv10027021m.g,
Carubv10001682m.g, Carubv10013984m.g, Carubv10005499m.g, Carubv10015474m.g, Carubv10004553m.g, Carubv10026727m.g, Carubv10007671m.g, Carubv10014960m.g, Carubv10013604m.g, Carubv10013645m.g, Carubv10006437m.g, Carubv10022404m.g, Carubv10007870m.g, Carubv10019379m.g, Carubv10021800m.g, Carubv10001320m.g, Carubv10014771m.g, Carubv10013342m.g, Carubv10018487m.g, Carubv10018380m.g, Carubv10018301m.g, Carubv10000242m.g, Carubv10014823m.g, Carubv10011291m.g, Carubv10017063m.g,
Carubv10012898m.g, Carubv10025473m.g, Carubv10022622m.g, Carubv10007738m.g, Carubv10010842m.g, Carubv10018913m.g, Carubv10015108m.g, Carubv10010155m.g, Carubv10013854m.g, Carubv10024676m.g, Carubv10027106m.g, Carubv10003557m.g, Carubv10018365m.g, Carubv10020259m.g, Carubv10009228m.g, Carubv10004530m.g, Carubv10028427m.g, Carubv10000638m.g, Carubv10010378m.g, Carubv10007436m.g, Carubv10006788m.g, Carubv10004499m.g, Carubv10015547m.g, Carubv10027170m.g, Carubv10007917m.g,
Carubv10026332m.g, Carubv10026170m.g, Carubv10025146m.g, Carubv10022672m.g, Carubv10025354m.g, Carubv10006333m.g, Carubv10011545m.g, Carubv10004978m.g, Carubv10014058m.g, Carubv10013573m.g, Carubv10005269m.g, Carubv10011394m.g, Carubv10008161m.g, Carubv10012952m.g, Carubv10011704m.g, Carubv10000870m.g, Carubv10023827m.g, Carubv10015449m.g, Carubv10006801m.g, Carubv10012170m.g, Carubv10018991m.g, Carubv10026581m.g, Carubv10005498m.g, Carubv10017514m.g, Carubv10021757m.g,
Carubv10022335m.g, Carubv10016442m.g, Carubv10015742m.g, Carubv10014513m.g, Carubv10026761m.g, Carubv10020197m.g, Carubv10013064m.g, Carubv10005088m.g, Carubv10022176m.g, Carubv10014978m.g, Carubv10006058m.g, Carubv10014487m.g, Carubv10001473m.g, Carubv10014071m.g, Carubv10004965m.g, Carubv10002134m.g, Carubv10002720m.g, Carubv10004692m.g, Carubv10011723m.g, Carubv10011178m.g, Carubv10000295m.g, Carubv10023528m.g, Carubv10012240m.g, Carubv10011094m.g, Carubv10012311m.g,
Carubv10009345m.g
